Organism: Petunia axillaris
Source: PlantRegMap
Method: promoter scan with the factor's binding motif, no further support

Genes with the motif in their promoter (343):
Peaxi162Scf00001g03910, Peaxi162Scf00002g00013, Peaxi162Scf00002g00019, Peaxi162Scf00002g01416, Peaxi162Scf00002t00091, Peaxi162Scf00003g00529, Peaxi162Scf00003g01723, Peaxi162Scf00003g02636, Peaxi162Scf00003g03547, Peaxi162Scf00003g05351, Peaxi162Scf00005g01017, Peaxi162Scf00005g04415, Peaxi162Scf00006g00426, Peaxi162Scf00007t00171, Peaxi162Scf00008g00213, Peaxi162Scf00008g00438, Peaxi162Scf00008g01815, Peaxi162Scf00008g01918, Peaxi162Scf00008g01924, Peaxi162Scf00011t00071, Peaxi162Scf00012g01521, Peaxi162Scf00012g03011, Peaxi162Scf00013g00410, Peaxi162Scf00013t00011, Peaxi162Scf00015g00243,
Peaxi162Scf00015g02810, Peaxi162Scf00016g01742, Peaxi162Scf00016g02253, Peaxi162Scf00016g03350, Peaxi162Scf00017g02913, Peaxi162Scf00018g00252, Peaxi162Scf00021g01219, Peaxi162Scf00021g02113, Peaxi162Scf00023g00102, Peaxi162Scf00026g00026, Peaxi162Scf00026g02515, Peaxi162Scf00030g00042, Peaxi162Scf00032g02619, Peaxi162Scf00032g02724, Peaxi162Scf00033g00212, Peaxi162Scf00033g01918, Peaxi162Scf00035g02918, Peaxi162Scf00036g02120, Peaxi162Scf00037g00813, Peaxi162Scf00038g00120, Peaxi162Scf00038g02452, Peaxi162Scf00039g00424, Peaxi162Scf00040g00326, Peaxi162Scf00041g00091, Peaxi162Scf00041g00128,
Peaxi162Scf00042g00215, Peaxi162Scf00042g00274, Peaxi162Scf00042g02617, Peaxi162Scf00043g02712, Peaxi162Scf00045g00028, Peaxi162Scf00045g00811, Peaxi162Scf00045g01026, Peaxi162Scf00045g01939, Peaxi162Scf00045g01945, Peaxi162Scf00046g00171, Peaxi162Scf00047g01927, Peaxi162Scf00049g00075, Peaxi162Scf00049g01719, Peaxi162Scf00050g00632, Peaxi162Scf00050g02022, Peaxi162Scf00053g00006, Peaxi162Scf00053g00228, Peaxi162Scf00057g00116, Peaxi162Scf00057g00228, Peaxi162Scf00057g10136, Peaxi162Scf00058g00007, Peaxi162Scf00058g00155, Peaxi162Scf00058g00179, Peaxi162Scf00058g02410, Peaxi162Scf00059g02110,
Peaxi162Scf00061g00917, Peaxi162Scf00064g00122, Peaxi162Scf00065g10111, Peaxi162Scf00068g01812, Peaxi162Scf00069g00161, Peaxi162Scf00071g00022, Peaxi162Scf00074g01023, Peaxi162Scf00074g01736, Peaxi162Scf00075g01630, Peaxi162Scf00077g00117, Peaxi162Scf00077g00125, Peaxi162Scf00079g00137, Peaxi162Scf00079g00249, Peaxi162Scf00080g00161, Peaxi162Scf00083g01719, Peaxi162Scf00088g00616, Peaxi162Scf00088g01117, Peaxi162Scf00094g00161, Peaxi162Scf00098g00155, Peaxi162Scf00102g01432, Peaxi162Scf00102g01857, Peaxi162Scf00106g00109, Peaxi162Scf00106g01215, Peaxi162Scf00111g00008, Peaxi162Scf00111g00021,
Peaxi162Scf00111g00125, Peaxi162Scf00115g00132, Peaxi162Scf00117g00711, Peaxi162Scf00118g00223, Peaxi162Scf00121g00101, Peaxi162Scf00121g00617, Peaxi162Scf00121g02015, Peaxi162Scf00122g02122, Peaxi162Scf00126g00093, Peaxi162Scf00126g00115, Peaxi162Scf00126g00814, Peaxi162Scf00128g00025, Peaxi162Scf00128g00731, Peaxi162Scf00128g00942, Peaxi162Scf00129g01676, Peaxi162Scf00131g00027, Peaxi162Scf00134g00033, Peaxi162Scf00135g01413, Peaxi162Scf00140g00111, Peaxi162Scf00140g01352, Peaxi162Scf00141g00093, Peaxi162Scf00147g00038, Peaxi162Scf00148g00114, Peaxi162Scf00149g00049, Peaxi162Scf00152t00131,
Peaxi162Scf00154g00520, Peaxi162Scf00154g01023, Peaxi162Scf00156g00062, Peaxi162Scf00159g00034, Peaxi162Scf00159g01112, Peaxi162Scf00164g00091, Peaxi162Scf00165g01320, Peaxi162Scf00166g00035, Peaxi162Scf00166g00428, Peaxi162Scf00166g01119, Peaxi162Scf00167g00732, Peaxi162Scf00169g00035, Peaxi162Scf00171g00065, Peaxi162Scf00176g01520, Peaxi162Scf00178g00411, Peaxi162Scf00179g00627, Peaxi162Scf00182g00101, Peaxi162Scf00183g00021, Peaxi162Scf00189g00519, Peaxi162Scf00192g00114, Peaxi162Scf00197t00001, Peaxi162Scf00198g00514, Peaxi162Scf00198g00515, Peaxi162Scf00198g01117, Peaxi162Scf00202g00046,
Peaxi162Scf00207g00340, Peaxi162Scf00207g01214, Peaxi162Scf00207g01428, Peaxi162Scf00207g01541, Peaxi162Scf00209g00022, Peaxi162Scf00210g00225, Peaxi162Scf00217g00112, Peaxi162Scf00223g00031, Peaxi162Scf00224g00092, Peaxi162Scf00224g00118, Peaxi162Scf00225g00095, Peaxi162Scf00226g00923, Peaxi162Scf00235g00821, Peaxi162Scf00242g00025, Peaxi162Scf00244g01418, Peaxi162Scf00257g00139, Peaxi162Scf00271g00133, Peaxi162Scf00271g00522, Peaxi162Scf00274g00747, Peaxi162Scf00274g00748, Peaxi162Scf00274g00750, Peaxi162Scf00287g00151, Peaxi162Scf00299g01125, Peaxi162Scf00299g01126, Peaxi162Scf00314g00530,
Peaxi162Scf00316g00339, Peaxi162Scf00317g00022, Peaxi162Scf00317g00115, Peaxi162Scf00318g00811, Peaxi162Scf00321g00036, Peaxi162Scf00322g00039, Peaxi162Scf00322g01116, Peaxi162Scf00324g00512, Peaxi162Scf00327g00122, Peaxi162Scf00328g00820, Peaxi162Scf00329g00432, Peaxi162Scf00334g00121, Peaxi162Scf00344g00048, Peaxi162Scf00347g00517, Peaxi162Scf00347g00822, Peaxi162Scf00348g00053, Peaxi162Scf00354g00224, Peaxi162Scf00359g01115, Peaxi162Scf00360t00061, Peaxi162Scf00362g00110, Peaxi162Scf00362g00315, Peaxi162Scf00363g00412, Peaxi162Scf00365g00066, Peaxi162Scf00367g00073, Peaxi162Scf00368g00111,
Peaxi162Scf00375g01017, Peaxi162Scf00377g00830, Peaxi162Scf00378g00520, Peaxi162Scf00379g00914, Peaxi162Scf00383g00092, Peaxi162Scf00383g00610, Peaxi162Scf00386g00817, Peaxi162Scf00389g00932, Peaxi162Scf00389g00942, Peaxi162Scf00391g00112, Peaxi162Scf00393g00043, Peaxi162Scf00400g00512, Peaxi162Scf00412g00086, Peaxi162Scf00418g00095, Peaxi162Scf00420g00133, Peaxi162Scf00420g00514, Peaxi162Scf00420g00545, Peaxi162Scf00428g00818, Peaxi162Scf00429g00082, Peaxi162Scf00431g00710, Peaxi162Scf00434g00017, Peaxi162Scf00441g00624, Peaxi162Scf00444g00084, Peaxi162Scf00450g00869, Peaxi162Scf00451g00717,
Peaxi162Scf00455g00112, Peaxi162Scf00455g00139, Peaxi162Scf00463g00001, Peaxi162Scf00473g00082, Peaxi162Scf00474g00725, Peaxi162Scf00477g00022, Peaxi162Scf00481g00041, Peaxi162Scf00487g00314, Peaxi162Scf00488g00923, Peaxi162Scf00504g00001, Peaxi162Scf00505g00032, Peaxi162Scf00507g00007, Peaxi162Scf00516g00671, Peaxi162Scf00526g00073, Peaxi162Scf00527g00037, Peaxi162Scf00535g00076, Peaxi162Scf00541g00328, Peaxi162Scf00550g00448, Peaxi162Scf00554g00038, Peaxi162Scf00560g00516, Peaxi162Scf00565g00821, Peaxi162Scf00565g00827, Peaxi162Scf00584g00016, Peaxi162Scf00585g00044, Peaxi162Scf00596g00105,
Peaxi162Scf00618g00626, Peaxi162Scf00622g00010, Peaxi162Scf00629g00121, Peaxi162Scf00635g00051, Peaxi162Scf00647g00321, Peaxi162Scf00650g00312, Peaxi162Scf00660g00046, Peaxi162Scf00665g00319, Peaxi162Scf00675g00078, Peaxi162Scf00679g00411, Peaxi162Scf00683g00034, Peaxi162Scf00688g00363, Peaxi162Scf00689g00549, Peaxi162Scf00699g00326, Peaxi162Scf00705g00018, Peaxi162Scf00711g00530, Peaxi162Scf00715g00011, Peaxi162Scf00717g00318, Peaxi162Scf00721g00003, Peaxi162Scf00723g00041, Peaxi162Scf00725g00025, Peaxi162Scf00725g00213, Peaxi162Scf00732g00451, Peaxi162Scf00741g00031, Peaxi162Scf00750g00058,
Peaxi162Scf00760g00219, Peaxi162Scf00779g00113, Peaxi162Scf00780g00013, Peaxi162Scf00789g00212, Peaxi162Scf00796g00120, Peaxi162Scf00797g00111, Peaxi162Scf00800g00054, Peaxi162Scf00801g00218, Peaxi162Scf00801g00310, Peaxi162Scf00802g00122, Peaxi162Scf00802g00212, Peaxi162Scf00803g00534, Peaxi162Scf00815g00125, Peaxi162Scf00817g00117, Peaxi162Scf00830g00048, Peaxi162Scf00830g00067, Peaxi162Scf00836g00322, Peaxi162Scf00845g00218, Peaxi162Scf00845g00232, Peaxi162Scf00853g00214, Peaxi162Scf00856g00014, Peaxi162Scf00858g00311, Peaxi162Scf00859g00028, Peaxi162Scf00872g00019, Peaxi162Scf00877g00020,
Peaxi162Scf00879g00018, Peaxi162Scf00911g00004, Peaxi162Scf00922g00016, Peaxi162Scf00935g00006, Peaxi162Scf00939g00231, Peaxi162Scf00946g00021, Peaxi162Scf00968g00212, Peaxi162Scf00972g00027, Peaxi162Scf00987g00413, Peaxi162Scf00992g00312, Peaxi162Scf00994g00001, Peaxi162Scf01010g00215, Peaxi162Scf01012g00020, Peaxi162Scf01018g00311, Peaxi162Scf01058g00146, Peaxi162Scf01064g00001, Peaxi162Scf01064g00222, Peaxi162Scf01067g00114, Peaxi162Scf01075g00113, Peaxi162Scf01102g00016, Peaxi162Scf01131g00116, Peaxi162Scf01149g00034, Peaxi162Scf01149g00312, Peaxi162Scf01157g00110, Peaxi162Scf01159g00027,
Peaxi162Scf01176g00018, Peaxi162Scf01216g00039, Peaxi162Scf01221g00040, Peaxi162Scf01246g00012, Peaxi162Scf01284g00017, Peaxi162Scf01316g00002, Peaxi162Scf01329g00017, Peaxi162Scf01333g00114, Peaxi162Scf01574g00026, Peaxi162Scf01626g00015, Peaxi162Scf01626g00017, Peaxi162Scf01719g00013, Peaxi162Scf01972g00025, Peaxi162Scf02118g00003, Peaxi162Scf02148g00023, Peaxi162Scf03028g00023, Peaxi162Scf03271g00006, Peaxi162Scf61735g00001

Regulon: Peaxi162Scf00073g02335 targets
